Organism: Trochodendron aralioides
Source: MapMan bin assignment (PLAZA 5.0)

Genes assigned to this bin (67):
TAR109G0002, TAR362G1078, TAR362G1120, TAR362G1302, TAR365G0258, TAR365G0634, TAR365G0812, TAR365G1228, TAR369G0373, TAR369G0883, TAR371G0206, TAR371G0268, TAR371G0599, TAR371G1093, TAR374G0656, TAR374G0764, TAR374G0898, TAR374G1559, TAR374G1615, TAR375G0075, TAR376G0006, TAR381G0197, TAR381G1128, TAR381G1717, TAR383G0441,
TAR383G0453, TAR383G0951, TAR427G0001, TAR622G0008, TAR622G0357, TAR622G0409, TAR622G1140, TAR623G0012, TAR623G0737, TAR623G0907, TAR624G0474, TAR624G1150, TAR625G0435, TAR625G0608, TAR625G0737, TAR625G1541, TAR626G0151, TAR626G0457, TAR626G0536, TAR626G0759, TAR626G1099, TAR626G1787, TAR626G1814, TAR626G1884, TAR627G0741,
TAR627G0759, TAR627G0806, TAR627G0848, TAR628G0875, TAR628G1489, TAR629G0146, TAR629G0939, TAR629G1940, TAR629G3450, TAR633G0625, TAR633G2705, TAR636G0638, TAR636G1567, TAR636G2746, TAR636G3512, TAR636G3657, TAR731G0002

MapMan bin: Protein modification > phosphorylation > TKL protein kinase superfamily > protein kinase (MAP3K-RAF)
Identifier: 18.4.1.30
Parent bin: Protein modification > phosphorylation > TKL protein kinase superfamily
